Ribosome - Campylobacter peloridis
KEGG pathway cpel03010
Organism: Campylobacter peloridis (Prokaryotes > Bacteria > Campylobacterota > Campylobacter)
The steps and any description are KEGG's general ones. This genome's genes are matched to them by orthology.
Class: Genetic Information Processing > Translation

Genes:
CPEL_0471: 16S ribosomal RNA [K01977]
CPEL_0562: 16S ribosomal RNA [K01977]
CPEL_1563: 16S ribosomal RNA [K01977]
CPEL_0474: 23S ribosomal RNA [K01980]
CPEL_0565: 23S ribosomal RNA [K01980]
CPEL_1560: 23S ribosomal RNA [K01980]
CPEL_0475: 5S ribosomal RNA [K01985]
CPEL_0566: 5S ribosomal RNA [K01985]
CPEL_1559: 5S ribosomal RNA [K01985]
rpsA (CPEL_1305): 30S ribosomal protein S1 [K02945]
rpsB (CPEL_1199): 30S ribosomal protein S2 [K02967]
rpsC (CPEL_0066): 30S ribosomal protein S3 [K02982]
rpsD (CPEL_0096): 30S ribosomal protein S4 [K02986]
rpsE (CPEL_0077): 30S ribosomal protein S5 [K02988]
rpsF (CPEL_1053): 30S ribosomal protein S6 [K02990]
rpsG (CPEL_0462): 30S ribosomal protein S7 [K02992]
rpsH (CPEL_0074): 30S ribosomal protein S8 [K02994]
rpsI (CPEL_0395): 30S ribosomal protein S9 [K02996]
rpsJ (CPEL_0059): 30S ribosomal protein S10 [K02946]
rpsK (CPEL_0095): 30S ribosomal protein S11 [K02948]
rpsL (CPEL_0461): 30S ribosomal protein S12 [K02950]
rpsM (CPEL_0094): 30S ribosomal protein S13 [K02952]
rpsN (CPEL_0073): 30S ribosomal protein S14 [K02954]
rpsO (CPEL_1045): 30S ribosomal protein S15 [K02956]
rpsP (CPEL_1099): 30S ribosomal protein S16 [K02959]
rpsQ (CPEL_0069): 30S ribosomal protein S17 [K02961]
rpsR (CPEL_1055): 30S ribosomal protein S18 [K02963]
rpsS (CPEL_0064): 30S ribosomal protein S19 [K02965]
rpsT (CPEL_0015): 30S ribosomal protein S20 [K02968]
rpsU (CPEL_1656): 30S ribosomal protein S21 [K02970]
rplA (CPEL_0455): 50S ribosomal protein L1 [K02863]
rplB (CPEL_0063): 50S ribosomal protein L2 [K02886]
rplC (CPEL_0060): 50S ribosomal protein L3 [K02906]
rplD (CPEL_0061): 50S ribosomal protein L4 [K02926]
rplE (CPEL_0072): 50S ribosomal protein L5 [K02931]
rplF (CPEL_0075): 50S ribosomal protein L6 [K02933]
rplI (CPEL_0827): 50S ribosomal protein L9 [K02939]
rplJ (CPEL_0456): 50S ribosomal protein L10 [K02864]
rplK (CPEL_0454): 50S ribosomal protein L11 [K02867]
rplL (CPEL_0457): 50S ribosomal protein L7/L12 [K02935]
rplM (CPEL_0394): 50S ribosomal protein L13 [K02871]
rplN (CPEL_0070): 50S ribosomal protein L14 [K02874]
rplO (CPEL_0078): 50S ribosomal protein L15 [K02876]
rplP (CPEL_0067): 50S ribosomal protein L16 [K02878]
rplQ (CPEL_0098): 50S ribosomal protein L17 [K02879]
rplR (CPEL_0076): 50S ribosomal protein L18 [K02881]
rplS (CPEL_1095): 50S ribosomal protein L19 [K02884]
rplT (CPEL_0038): 50S ribosomal protein L20 [K02887]
rplU (CPEL_0184): 50S ribosomal protein L21 [K02888]
rplV (CPEL_0065): 50S ribosomal protein L22 [K02890]
rplW (CPEL_0062): 50S ribosomal protein L23 [K02892]
rplX (CPEL_0071): 50S ribosomal protein L24 [K02895]
rplY (CPEL_1468): 50S ribosomal protein L25 [K02897]
rpmA (CPEL_0185): 50S ribosomal protein L27 [K02899]
rpmB (CPEL_1133): 50S ribosomal protein L28 [K02902]
rpmC (CPEL_0068): 50S ribosomal protein L29 [K02904]
rpmE (CPEL_1523): 50S ribosomal protein L31 [K02909]
rpmF (CPEL_1438): 50S ribosomal protein L32 [K02911]
rpmG (CPEL_0450): 50S ribosomal protein L33 [K02913]
rpmH (CPEL_0507): 50S ribosomal protein L34 [K02914]
rpmI (CPEL_0037): 50S ribosomal protein L35 [K02916]
rpmJ (CPEL_0093): 50S ribosomal protein L36 [K02919]
